Organism: Beta vulgaris subsp. vulgaris
Source: MapMan bin assignment (MapMan store resource 534)

IscA1-IscA2 scaffold heterodimer (3):
bv7_159490_tfxw, bv1_017530_kpnc, bv3_055060_ujok

Scaffold protein (1):
bv5_112430_teig

Factor (1):
bv5_120560_xtdo

Factor (1):
bv5_102000_ztyn

Chaperone (1):
bv9_222110_roje

Chaperone (2):
bv5_108900_dofo, bv_021430_cifp

MapMan bin: Coenzyme metabolism > iron-sulfur cluster assembly machinery > mitochondrial ISC system > transfer phase
Identifier: 7.11.2.2
Parent bin: Coenzyme metabolism > iron-sulfur cluster assembly machinery > mitochondrial ISC system
Child terms with annotated genes: Coenzyme metabolism > iron-sulfur cluster assembly machinery > mitochondrial ISC system > transfer phase > IscA1-IscA2 scaffold heterodimer (3); Coenzyme metabolism > iron-sulfur cluster assembly machinery > mitochondrial ISC system > transfer phase > scaffold protein (NFU4/5) (1); Coenzyme metabolism > iron-sulfur cluster assembly machinery > mitochondrial ISC system > transfer phase > assembly factor (INDL) (1); Coenzyme metabolism > iron-sulfur cluster assembly machinery > mitochondrial ISC system > transfer phase > assembly factor (COG0354m/IBA57.1) (1); Coenzyme metabolism > iron-sulfur cluster assembly machinery > mitochondrial ISC system > transfer phase > chaperone (HSCA) (1); Coenzyme metabolism > iron-sulfur cluster assembly machinery > mitochondrial ISC system > transfer phase > chaperone (HSCB) (2)
